Organism: Streptomyces dysideae. Proteins placed by automatic annotation (unreviewed entries).

Member: glycine hydroxymethyltransferase (EC 2.1.2.1). Genes: glyA (AQJ91_34740, A0A101UTQ4), glyA (AQJ91_08055, A0A101V3B8)
  (6R)-5,10-methylene-5,6,7,8-tetrahydrofolate + glycine + H2O = (6S)-5,6,7,8-tetrahydrofolate + L-serine [RHEA:15481]
Member: methylenetetrahydrofolate reductase (NADH) (EC 1.5.1.54); methylenetetrahydrofolate reductase [NAD(P)H] (EC 1.5.1.20). Genes: AQJ91_01215 (A0A101V5U6)
  (6S)-5-methyl-5,6,7,8-tetrahydrofolate + NAD(+) = (6R)-5,10-methylene-5,6,7,8-tetrahydrofolate + NADH + H(+) [RHEA:19821]
Member: methylenetetrahydrofolate dehydrogenase (NADP(+)) (EC 1.5.1.5); methenyltetrahydrofolate cyclohydrolase (EC 3.5.4.9). Genes: folD (AQJ91_08200, A0A117S1L9)
  (6R)-5,10-methylene-5,6,7,8-tetrahydrofolate + NADP(+) = (6R)-5,10-methenyltetrahydrofolate + NADPH [RHEA:22812]
  (6R)-5,10-methenyltetrahydrofolate + H2O = (6R)-10-formyltetrahydrofolate + H(+) [RHEA:23700]
Member: methenyltetrahydrofolate cyclohydrolase (EC 3.5.4.9); methylenetetrahydrofolate dehydrogenase (NADP(+)) (EC 1.5.1.5). Genes: folD (AQJ91_44495, A0A101UQ51), folD (AQJ91_28495, A0A117RZ22)
  (6R)-5,10-methenyltetrahydrofolate + H2O = (6R)-10-formyltetrahydrofolate + H(+) [RHEA:23700]
  (6R)-5,10-methylene-5,6,7,8-tetrahydrofolate + NADP(+) = (6R)-5,10-methenyltetrahydrofolate + NADPH [RHEA:22812]

Pathway: tetrahydrofolate interconversion (one-carbon metabolism) in Streptomyces dysideae.
